Pathway: Integrated stress response (ISR) signaling pathway - Polypterus senegalus (gray bichir)
KEGG pathway psex04156
Organism: Polypterus senegalus (gray bichir) (Eukaryotes > Animals > Fishes > other Actinopterygii)
Derived from the reference map by orthology, which does not show that the pathway is active here.
Class: Cellular Processes > Cell growth and death

[Genes]
  eif2s1b (120518706): eukaryotic translation initiation factor 2 subunit 1b [K03237]
  eif2s2 (120515038): translation initiation factor 2 subunit 2 [K03238]
  eif2b1 (120540878): translation initiation factor eIF-2B subunit alpha [K03239]
  eif2b5 (120537483): translation initiation factor eIF-2B subunit epsilon [K03240]
  eif2b3 (120514486): translation initiation factor eIF-2B subunit gamma [K03241]
  eif2s3 (120523896): translation initiation factor 2 subunit 3 [K03242]
  eif2b4 (120526338): translation initiation factor eIF-2B subunit delta [K03680]
  eif2b2 (120519168): translation initiation factor eIF-2B subunit beta [K03754]
  hspa9 (120543369): molecular chaperone DnaK [K04043]
  hspd1 (120530994): chaperonin GroEL [K04077; EC 5.6.1.7]
  hsp90aa1.2 (120518366): molecular chaperone HtpG [K04079]
  hsp90aa1.1 (120518367): molecular chaperone HtpG [K04079]
  ppp1cb (120526412): serine/threonine-protein phosphatase PP1-beta catalytic subunit [K06269; EC 3.1.3.16]
  120536411: serine/threonine-protein phosphatase alpha-2 isoform-like [K06269; EC 3.1.3.16]
  120538109: serine/threonine-protein phosphatase PP1-alpha catalytic subunit [K06269; EC 3.1.3.16]
  120539258: serine/threonine-protein phosphatase PP1-beta catalytic subunit [K06269; EC 3.1.3.16]
  ppp1cc (120540964): serine/threonine-protein phosphatase PP1-gamma catalytic subunit A [K06269; EC 3.1.3.16]
  mtor (120530980): serine/threonine-protein kinase mTOR [K07203; EC 2.7.11.1]
  rptor (120518173): regulatory-associated protein of mTOR isoform X1 [K07204]
  chac2 (120516838): glutathione-specific gamma-glutamylcyclotransferase [K07232; EC 4.3.2.7]
  chac1 (120518922): glutathione-specific gamma-glutamylcyclotransferase [K07232; EC 4.3.2.7]
  mlst8 (120543397): target of rapamycin complex subunit lst8 isoform X1 [K08266]
  ddit4 (120541221): DNA damage-inducible transcript 4 protein [K08270]
  120525015: GABA(A) receptor-associated protein [K08341]
  gabarapl2 (120535523): gamma-aminobutyric acid receptor-associated protein-like 2 [K08341]
  120535708: GABA(A) receptor-associated protein [K08341]
  120535710: GABA(A) receptor-associated protein [K08341]
  lonp1 (120537829): ATP-dependent Lon protease [K08675; EC 3.4.21.53]
  eif2ak3 (120528022): eukaryotic translation initiation factor 2-alpha kinase 3 isoform X1 [K08860; EC 2.7.11.1]
  atf3 (120516514): cyclic AMP-dependent transcription factor ATF-3 isoform X1 [K09032]
  hspa5 (120535099): endoplasmic reticulum chaperone BiP [K09490; EC 5.6.1.10]
  telo2 (120543223): telomere length regulation protein TEL2 homolog isoform X1 [K11137]
  akt1s1 (120542348): uncharacterized protein akt1s1 [K16184]
  eif2ak1 (120543390): eukaryotic translation initiation factor 2-alpha kinase 1 [K16194; EC 2.7.11.1]
  eif2ak4 (120519142): eIF-2-alpha kinase GCN2 [K16196; EC 2.7.11.1]
  trib3 (120514518): tribbles homolog 3 [K19518]
  grb10b (120516081): growth factor receptor-bound protein 10 [K20064]
  deptor (120514803): DEP domain-containing mTOR-interacting protein isoform X1 [K20402]
  tti1 (120515255): TELO2-interacting protein 1 homolog isoform X1 [K20403]
  chchd2 (120531506): coiled-coil-helix-coiled-coil-helix domain-containing protein 2 [K22758]
  chchd10 (120540924): coiled-coil-helix-coiled-coil-helix domain-containing protein 10 [K22759]
  oma1 (120515267): metalloendopeptidase OMA1, mitochondrial [K23010; EC 3.4.24.-]
